Organism: Sporomusa malonica. Proteins placed by automatic annotation (unreviewed entries).

Sub-pathway: 7,8-diaminononanoate from 8-amino-7-oxononanoate (SAM route)
Step 1 of 1: adenosylmethionine--8-amino-7-oxononanoate transaminase (EC 2.6.1.62). Genes: bioA (SAMN04488500_109125, A0A1W2C427)
  (8S)-8-amino-7-oxononanoate + S-adenosyl-L-methionine = S-adenosyl-4-methylsulfanyl-2-oxobutanoate + (7R,8S)-7,8-diammoniononanoate [RHEA:16861]

Sub-pathway: biotin from 7,8-diaminononanoate
Step 1 of 2: dethiobiotin synthase (EC 6.3.3.3). Genes: bioD (SAMN04488500_109126, A0A1W2C437)
  (7R,8S)-7,8-diammoniononanoate + CO2 + ATP = (4R,5S)-dethiobiotin + ADP + phosphate + 3 H(+) [RHEA:15805]
  (7R,8S)-8-amino-7-(carboxyamino)nonanoate + ATP = (4R,5S)-dethiobiotin + ADP + phosphate + H(+) [RHEA:63684]
Step 2 of 2: biotin synthase (EC 2.8.1.6). Genes: bioB (SAMN04488500_109130, A0A1W2C528)
  (4R,5S)-dethiobiotin + (sulfur carrier)-SH + 2 reduced [2Fe-2S]-[ferredoxin] + 2 S-adenosyl-L-methionine = (sulfur carrier)-H + biotin + 2 5'-deoxyadenosine + 2 L-methionine + 2 oxidized [2Fe-2S]-[ferredoxin] [RHEA:22060]

Not placed at a step:
Member: 8-amino-7-oxononanoate synthase (EC 2.3.1.47). Genes: SAMN04488500_109127 (A0A1W2C566)
  6-carboxyhexanoyl-[ACP] + L-alanine + H(+) = (8S)-8-amino-7-oxononanoate + holo-[ACP] + CO2 [RHEA:42288]

Pathway: biotin biosynthesis (cofactor biosynthesis) in Sporomusa malonica.
